Lipid metabolism > lipid droplet-associated activities
Zostera marina, MapMan bin assignment (PLAZA 5.0)

Identifier: 5.9
Parent bin: Lipid metabolism
Child terms with annotated genes: Lipid metabolism > lipid droplet-associated activities > lipid droplet biogenesis factor (SEIPIN) (1); Lipid metabolism > lipid droplet-associated activities > lipid droplet structural protein (OLEOSIN/OLO) (1); Lipid metabolism > lipid droplet-associated activities > peroxygenase (CALEOSIN/CLO/PXG) (2); Lipid metabolism > lipid droplet-associated activities > associated factor (LDAP) (2); Lipid metabolism > lipid droplet-associated activities > associated factor (LDIP) (1)

Lipid metabolism > lipid droplet-associated activities > lipid droplet biogenesis factor (SEIPIN) (1):
Zosma03g25260

Lipid metabolism > lipid droplet-associated activities > lipid droplet structural protein (OLEOSIN/OLO) (1):
Zosma01g06700

Lipid metabolism > lipid droplet-associated activities > peroxygenase (CALEOSIN/CLO/PXG) (2):
Zosma01g38370, Zosma03g30930

Lipid metabolism > lipid droplet-associated activities > associated factor (LDAP) (2):
- Zosma02g22420
- Zosma01g33510

Lipid metabolism > lipid droplet-associated activities > associated factor (LDIP) (1):
- Zosma03g33140
